Cofactor and Prosthetic Group Biosynthesis in Brevibacillus thermoruber 423
Subsystem of EMBL GEMs Brevibacillus thermoruber 423, a genome-scale metabolic model of Brevibacillus thermoruber 423. It holds 119 reactions and 116 genes.
The model file names no subsystems; reactions are grouped by the subsystem or pathway that their identifiers have in BiGG, VMH, KEGG or MetaCyc, so a group may be only a fragment of its pathway.

1. Acyl-carrier protein synthase, EC 2.7.8.7
   Apoprotein + CoA → Acyl carrier protein + H+ + Adenosine 3',5'-bisphosphate  (cytosol)
   Genes: WP_029100998.1 or WP_081656534.1

2. 4-amino-4-deoxychorismate synthase, EC 2.6.1.85
   Chorismate + L-Glutamine → 4-amino-4-deoxychorismate + L-Glutamate  (cytosol)
   Genes: WP_029097961.1 and WP_029097962.1

3. 4-aminobenzoate synthase, EC 4.1.3.38
   4-amino-4-deoxychorismate → 4-Aminobenzoate + H+ + Pyruvate  (cytosol)
   Genes: WP_029097953.1 or WP_051188053.1

4. Dihydropteroate synthase, EC 2.5.1.15
   4-Aminobenzoate + 6-hydroxymethyl-dihydropterin pyrophosphate → Dihydropteroate + Diphosphate  (cytosol)
   Genes: WP_044898866.1

5. Dihydrofolate synthase, EC 6.3.2.17
   ATP + Dihydropteroate + L-Glutamate → ADP + 7,8-Dihydrofolate + H+ + Phosphate  (cytosol)
   Genes: WP_029097491.1

6. Dihydrofolate reductase, EC 1.5.1.3
   7,8-Dihydrofolate + H+ + NADPH ⇌ NADP+ + 5,6,7,8-Tetrahydrofolate  (cytosol)
   Genes: WP_029098123.1 or WP_029098577.1

7. 1-deoxy-D-xylulose 5-phosphate synthase, EC 2.2.1.7
   Glyceraldehyde 3-phosphate + H+ + Pyruvate → CO2 + 1-deoxy-D-xylulose 5-phosphate  (cytosol)
   Genes: WP_029099477.1

8. 1-deoxy-D-xylulose reductoisomerase, EC 1.1.1.267
   1-deoxy-D-xylulose 5-phosphate + H+ + NADPH → 2-C-methyl-D-erythritol 4-phosphate + NADP+  (cytosol)
   Genes: WP_029098984.1

9. 2-C-methyl-D-erythritol 4-phosphate cytidylyltransferase, EC 2.7.7.60
   2-C-methyl-D-erythritol 4-phosphate + CTP + H+ → 4-(cytidine 5'-diphospho)-2-C-methyl-D-erythritol + Diphosphate  (cytosol)
   Genes: WP_029101096.1

10. 4-(cytidine 5'-diphospho)-2-C-methyl-D-erythritol kinase, EC 2.7.1.148
   4-(cytidine 5'-diphospho)-2-C-methyl-D-erythritol + ATP → 2-phospho-4-(cytidine 5'-diphospho)-2-C-methyl-D-erythritol + ADP + H+  (cytosol)
   Genes: WP_029098034.1

11. 2-C-methyl-D-erythritol 2,4-cyclodiphosphate synthase, EC 4.6.1.12
   2-phospho-4-(cytidine 5'-diphospho)-2-C-methyl-D-erythritol → 2-C-methyl-D-erythritol 2,4-cyclodiphosphate + CMP  (cytosol)
   Genes: WP_029101095.1

12. 2C-methyl-D-erythritol 2,4 cyclodiphosphate dehydratase
   2-C-methyl-D-erythritol 2,4-cyclodiphosphate + NADH → 1-hydroxy-2-methyl-2-(E)-butenyl 4-diphosphate + H2O + NAD+  (cytosol)
   Genes: WP_029098986.1

13. 1-hydroxy-2-methyl-2-(E)-butenyl 4-diphosphate reductase (dmpp), EC 1.17.1.2
   H+ + 1-hydroxy-2-methyl-2-(E)-butenyl 4-diphosphate + NADH → Dimethylallyl diphosphate + H2O + NAD+  (cytosol)
   Genes: WP_029098284.1 or WP_029099580.1

14. Dimethylallyltranstransferase, EC 2.5.1.1
   Dimethylallyl diphosphate + Isopentenyl diphosphate → Geranyl diphosphate + Diphosphate  (cytosol)
   Genes: WP_029099476.1

15. Geranyltranstransferase, EC 2.5.1.10
   Geranyl diphosphate + Isopentenyl diphosphate → Farnesyl diphosphate + Diphosphate  (cytosol)
   Genes: WP_029099476.1

16. Octaprenyl pyrophosphate synthase, EC 2.5.1.90
   Farnesyl diphosphate + 5 Isopentenyl diphosphate → All-trans-Octaprenyl diphosphate + 5 Diphosphate  (cytosol)

17. 1,4-dihydroxy-2-naphthoate octaprenyltransferase, EC 2.5.1.74
   1,4-Dihydroxy-2-naphthoate + H+ + All-trans-Octaprenyl diphosphate → 2-Demethylmenaquinol 8 + CO2 + Diphosphate  (cytosol)
   Genes: WP_029099602.1 and WP_029099603.1

18. S-adenosylmethione:2-demthylmenaquinole methyltransferase (menaquinone 8), EC 2.1.1.163
   2-Demethylmenaquinol 8 + S-Adenosyl-L-methionine → S-Adenosyl-L-homocysteine + H+ + Menaquinol 8  (cytosol)
   Genes: WP_029100592.1 or WP_035289418.1

19. Isopentenyl-diphosphate D-isomerase, EC 5.3.3.2
   Isopentenyl diphosphate ⇌ Dimethylallyl diphosphate  (cytosol)
   Genes: WP_029099581.1

20. 1-hydroxy-2-methyl-2-(E)-butenyl 4-diphosphate reductase (ipdp), EC 1.17.1.2
   H+ + 1-hydroxy-2-methyl-2-(E)-butenyl 4-diphosphate + NADH → H2O + Isopentenyl diphosphate + NAD+  (cytosol)
   Genes: WP_029098284.1 or WP_029099580.1

21. Thiazole phosphate synthesis
   ATP + L-Cysteine + 1-deoxy-D-xylulose 5-phosphate + L-Tyrosine → 4-Methyl-5-(2-phosphoethyl)-thiazole + L-Alanine + AMP + CO2 + H+ + H2O + Diphosphate + 4-Hydroxy-benzyl alcohol  (cytosol)
   Genes: WP_081656521.1 or (WP_029097429.1 and WP_029098734.1)

22. Thiamine-phosphate diphosphorylase, EC 2.5.1.3
   2-Methyl-4-amino-5-hydroxymethylpyrimidine diphosphate + 4-Methyl-5-(2-phosphoethyl)-thiazole + H+ → Diphosphate + Thiamin monophosphate  (cytosol)
   Genes: WP_029099132.1 or WP_029099268.1

23. Thiamine-phosphate kinase, EC 2.7.4.16
   ATP + Thiamin monophosphate → ADP + Thiamine diphosphate  (cytosol)
   Genes: WP_029101012.1

24. Thiamin pyrophosphatase, EC 3.6.1.15
   H2O + Thiamine diphosphate → H+ + Phosphate + Thiamin monophosphate  (cytosol)
   Genes: WP_029098338.1

25. Acidphosphatase, EC 3.1.3.2
   2 H2O + Thiamine diphosphate → H+ + 2 Phosphate + Thiamin  (cytosol)

26. Alanine transaminase
   L-Alanine + Pyridoxal 5'-phosphate → Pyridoxamine 5'-phosphate + Pyruvate  (cytosol)

27. Hypothetical enyme, EC 3.1.3.74
   H2O + Pyridoxamine 5'-phosphate → Phosphate + Pyridoxamine  (cytosol)
   Genes: WP_029097911.1

28. Pyridoxamine kinase, EC 2.7.1.35
   ATP + Pyridoxamine → ADP + H+ + Pyridoxamine 5'-phosphate  (cytosol)

29. Pyridoxamine 5'-phosphate oxidase, EC 1.4.3.5
   H2O + O2 + Pyridoxamine 5'-phosphate → Hydrogen peroxide + Ammonium + Pyridoxal 5'-phosphate  (cytosol)
   Genes: WP_029098862.1

30. Thiazole phosphate synthesis
   ATP + Dehydroglycine + 1-deoxy-D-xylulose 5-phosphate + H+ + IscS with bound sulfur + NADPH → 4-Methyl-5-(2-phosphoethyl)-thiazole + AMP + CO2 + 2 H2O + IscS sulfur acceptor protein + NADP+ + Diphosphate  (cytosol)
   Genes: WP_029097423.1 and WP_029098675.1 and WP_029099131.1 and WP_029099176.1

31. ISC Cysteine desulfuration
   L-Cysteine + IscS sulfur acceptor protein → L-Alanine + IscS with bound sulfur  (cytosol)
   Genes: WP_029097423.1

32. ISC [2Fe-2S] regeneration
   [2Fe-1S] desulfurated iron-sulfur cluster + IscS with bound sulfur + IscU scaffold protein → 4 H+ + IscS sulfur acceptor protein + IscU with bound [2Fe-2S] cluster  (cytosol)
   Genes: (WP_029097423.1 and WP_029098333.1) or (WP_029097423.1 and WP_029098389.1)

33. ISC [2Fe-2S] Synthesis II
   FADH2 + 2 Fe2+ + 2 IscS with bound sulfur + IscU with bound [2Fe-2S] cluster → FAD + 6 H+ + 2 IscS sulfur acceptor protein + IscU with two bound [2Fe-2S] clusters  (cytosol)
   Genes: WP_029097423.1 and WP_029098389.1

34. ISC [4Fe-4S] Reduction
   FADH2 + 2 H+ + IscU with two bound [2Fe-2S] clusters → FAD + IscU with bound [4Fe-4S] cluster  (cytosol)
   Genes: WP_029098333.1 or (WP_029097423.1 and WP_029098389.1)

35. ISC [4Fe-4S] Transfer
   4 H+ + IscU with bound [4Fe-4S] cluster → [4Fe-4S] iron-sulfur cluster + IscU scaffold protein  (cytosol)
   Genes: WP_029097423.1 and WP_029098389.1

36. Iron-sulfur cluster damage (peroxide, spontaneous)
   2 [4Fe-4S] iron-sulfur cluster + 2 H+ + Hydrogen peroxide → 2 [3Fe-4S] damaged iron-sulfur cluster + 2 Fe3+ + 2 H2O  (cytosol)
   Genes: none (spontaneous)

37. Iron-sulfur cluster repair
   [3Fe-4S] damaged iron-sulfur cluster + Fe2+ → [4Fe-4S] iron-sulfur cluster  (cytosol)
   Genes: WP_081656490.1

38. Lipoate synthase
   [4Fe-4S] iron-sulfur cluster + 2 S-Adenosyl-L-methionine + H+ + NAD+ + Octanoate (protein bound) → [2Fe-2S] iron-sulfur cluster + 2 5'-Deoxyadenosine + 2 Fe2+ + Lipoate (protein bound) + 2 L-Methionine + NADH  (cytosol)
   Genes: WP_029098374.1

39. Biotin synthase
   [2Fe-2S] iron-sulfur cluster + S-Adenosyl-L-methionine + Dethiobiotin → [2Fe-1S] desulfurated iron-sulfur cluster + Biotin + 5'-Deoxyadenosine + H+ + L-Methionine  (cytosol)

40. Biotin synthase, EC 2.8.1.6
   Dethiobiotin + 2 Sulfur ⇌ Biotin + Hydrogen sulfide  (cytosol)

41. 5'-deoxyadenosine nuclosidase
   5'-Deoxyadenosine + H2O → 5'-deoxyribose + Adenine  (cytosol)

42. Ferrochelatase, EC 4.99.1.1
   Fe2+ + Protoporphyrin → 2 H+ + Protoheme  (cytosol)

43. Sirohydrochlorin ferrochelatase, EC 4.99.1.4
   Fe2+ + Sirohydrochlorin → 3 H+ + Siroheme  (cytosol)
   Genes: WP_029097829.1 or WP_029097830.1

44. ISC [2Fe-2S] Transfer
   4 H+ + IscU with bound [2Fe-2S] cluster → [2Fe-2S] iron-sulfur cluster + IscU scaffold protein  (cytosol)
   Genes: WP_029097423.1 and WP_029098389.1

45. MoaD sulfuration (nadh, assumed)
   IscS with bound sulfur + MoaD Protein with bound AMP + NADH → AMP + IscS sulfur acceptor protein + MoaD Protein with thiocarboxylate + NAD+  (cytosol)

46. Molybdopterin synthase
   Cyclic pyranopterin monophosphate + Cu2+ + 2 MoaD Protein with thiocarboxylate → 5 H+ + 2 MoaD Protein with carboxylate + Molybdopterin  (cytosol)

47. Molybdopterin synthase sulfurylase
   ATP + H+ + MoaD Protein with carboxylate → MoaD Protein with bound AMP + Diphosphate  (cytosol)
   Genes: WP_029099102.1

48. Molybdopterin adenylyltransferase, EC 2.7.7.75
   ATP + H+ + Molybdopterin → Adenylated molybdopterin + Diphosphate  (cytosol)
   Genes: WP_029101019.1

49. Bis-molybdenum cofactor synthase
   Molybdenum cofactor + Adenylated molybdopterin → AMP + Bis-molybdenum cofactor + Cu2+  (cytosol)
   Genes: WP_029097662.1 or WP_029097870.1

50. Bis-molybdopterin guanine dinucleotide synthase (single GDP)
   Bis-molybdenum cofactor + GTP + H+ → Bis-molybdopterin mono-guanine dinucleotide + Diphosphate  (cytosol)
   Genes: WP_029097874.1

51. Bis-molybdopterin guanine dinucleotide synthase
   Bis-molybdopterin mono-guanine dinucleotide + GTP + H+ → Bis-molybdopterin guanine dinucleotide + Diphosphate  (cytosol)
   Genes: WP_029097874.1

52. Molybdenum cofactor synthase
   2 H+ + Molybdate + Adenylated molybdopterin → AMP + Cu2+ + H2O + Molybdenum cofactor  (cytosol)
   Genes: WP_029097662.1 or WP_029097870.1

53. Glutamyl-tRNA synthetase, EC 6.1.1.24
   ATP + L-Glutamate + TRNA (Glu) → AMP + L-Glutamyl-tRNA(Glu) + Diphosphate  (cytosol)
   Genes: WP_029101094.1

54. Glutamyl-tRNA reductase, EC 1.2.1.70
   L-Glutamyl-tRNA(Glu) + H+ + NADPH → L-Glutamate 1-semialdehyde + NADP+ + TRNA (Glu)  (cytosol)
   Genes: WP_029097514.1

55. Glutamate-1-semialdehyde aminotransferase, EC 5.4.3.8
   L-Glutamate 1-semialdehyde ⇌ 5-Amino-4-oxopentanoate  (cytosol)
   Genes: WP_029097509.1 or WP_029098914.1 or WP_029100604.1

56. Porphobilinogen synthase, EC 4.2.1.24
   2 5-Amino-4-oxopentanoate → H+ + 2 H2O + Porphobilinogen  (cytosol)
   Genes: WP_029097510.1

57. Hydroxymethylbilane synthase, EC 4.3.1.8
   H2O + 4 Porphobilinogen → Hydroxymethylbilane + 4 Ammonium  (cytosol)
   Genes: WP_029097512.1

58. Uroporphyrinogen-III synthase, EC 4.2.1.75
   Hydroxymethylbilane → H2O + Uroporphyrinogen III  (cytosol)
   Genes: WP_051188139.1

59. Uroporphyrinogen methyltransferase, EC 2.1.1.107
   2 S-Adenosyl-L-methionine + Uroporphyrinogen III → 2 S-Adenosyl-L-homocysteine + Dihydrosirohydrochlorin + H+  (cytosol)
   Genes: WP_029097829.1 or WP_029097830.1 or WP_051188139.1

60. Sirohydrochlorin dehydrogenase (NAD), EC 1.3.1.76
   Dihydrosirohydrochlorin + NAD+ → H+ + NADH + Sirohydrochlorin  (cytosol)
   Genes: WP_029097829.1 or WP_029097830.1

61. Uroporphyrinogen decarboxylase (uroporphyrinogen III), EC 4.1.1.37
   4 H+ + Uroporphyrinogen III → 4 CO2 + Coproporphyrinogen III  (cytosol)
   Genes: WP_029097502.1

62. Coproporphyrinogen oxidase (O2 required), EC 1.3.3.3
   Coproporphyrinogen III + 2 H+ + O2 → 2 CO2 + 2 H2O + Protoporphyrinogen IX  (cytosol)
   Genes: WP_029097322.1 or WP_029097432.1

63. Protoporphyrinogen oxidase (aerobic), EC 1.3.3.4
   1.5 O2 + Protoporphyrinogen IX → 3 H2O + Protoporphyrin  (cytosol)
   Genes: WP_029097500.1 or WP_029100392.1

64. Oxygen Independent coproporphyrinogen-III oxidase, EC 1.3.99.22
   2 S-Adenosyl-L-methionine + Coproporphyrinogen III → 2 CO2 + 2 5'-Deoxyadenosine + 2 L-Methionine + Protoporphyrinogen IX  (cytosol)
   Genes: WP_029097640.1

65. S-adenosylmethione:2-demethylmenaquinone methyltransferase
   2-Demethylmenaquinone 8 + S-Adenosyl-L-methionine → S-Adenosyl-L-homocysteine + H+ + Menaquinone 8  (cytosol)
   Genes: WP_029099021.1 or WP_035289418.1

66. 4-amino-2-methyl-5-phosphomethylpyrimidine synthetase
   5-amino-1-(5-phospho-D-ribosyl)imidazole + H2O + NAD+ → 4-Amino-2-methyl-5-phosphomethylpyrimidine + 2 Formate + 3 H+ + NADH  (cytosol)
   Genes: WP_029100146.1

67. Phosphomethylpyrimidine kinase, EC 2.7.4.7
   4-Amino-2-methyl-5-phosphomethylpyrimidine + ATP → 2-Methyl-4-amino-5-hydroxymethylpyrimidine diphosphate + ADP  (cytosol)
   Genes: WP_029099268.1 or WP_029099880.1

68. 2-Methyl-4-amino-5-hydroxymethylpyrimidine diphosphatase
   2-Methyl-4-amino-5-hydroxymethylpyrimidine diphosphate + H2O → 4-Amino-2-methyl-5-phosphomethylpyrimidine + H+ + Phosphate  (cytosol)
   Genes: WP_029098338.1 or WP_029099258.1

69. Aspartate 1-decarboxylase, EC 4.1.1.15
   L-Aspartate + H+ → Beta-Alanine + CO2  (cytosol)
   Genes: WP_029099642.1

70. Pantothenate synthase, EC 6.3.2.1
   Beta-Alanine + ATP + (R)-Pantoate → AMP + H+ + (R)-Pantothenate + Diphosphate  (cytosol)
   Genes: WP_081656539.1

71. Pantothenate kinase, EC 2.7.1.33
   ATP + (R)-Pantothenate → D-4'-Phosphopantothenate + ADP + H+  (cytosol)
   Genes: WP_029097805.1 or WP_029097993.1

72. Phosphopantothenate-cysteine ligase, EC 6.3.2.5
   D-4'-Phosphopantothenate + CTP + L-Cysteine → N-((R)-4-Phosphopantothenoyl)-L-cysteine + CMP + H+ + Diphosphate  (cytosol)
   Genes: WP_035290377.1 or WP_081656448.1

73. Phosphopantothenoylcysteine decarboxylase, EC 4.1.1.36
   N-((R)-4-Phosphopantothenoyl)-L-cysteine + H+ → CO2 + Pantetheine 4'-phosphate  (cytosol)
   Genes: WP_029100054.1 or WP_035290377.1 or WP_081656448.1

74. Pantetheine-phosphate adenylyltransferase, EC 2.7.7.3
   ATP + H+ + Pantetheine 4'-phosphate → Dephospho-CoA + Diphosphate  (cytosol)
   Genes: WP_029100152.1

75. Dephospho-CoA kinase, EC 2.7.1.24
   ATP + Dephospho-CoA → ADP + CoA + H+  (cytosol)
   Genes: WP_029097712.1

76. L-aspartate oxidase, EC 1.4.3.16
   L-Aspartate + O2 → H+ + Hydrogen peroxide + Iminoaspartate  (cytosol)

77. Quinolinate synthase, EC 2.5.1.72
   Dihydroxyacetone phosphate + Iminoaspartate → 2 H2O + Phosphate + Quinolinate  (cytosol)
   Genes: WP_029098001.1

78. Nicotinate-nucleotide diphosphorylase (carboxylating), EC 2.4.2.19
   2 H+ + 5-Phospho-alpha-D-ribose 1-diphosphate + Quinolinate → CO2 + Nicotinate D-ribonucleotide + Diphosphate  (cytosol)
   Genes: WP_029097994.1

79. Cobinamide adenyltransferase, EC 2.5.1.17
   ATP + Cobinamide + H+ ⇌ Adenosyl cobinamide + Inorganic triphosphate  (cytosol)
   Genes: WP_029097848.1

80. Cob(I)alamin adenosyltransferase, EC 2.5.1.17
   ATP + Cob(I)alamin + H+ ⇌ Adenosylcobalamin + Inorganic triphosphate  (cytosol)
   Genes: WP_029097848.1

81. Cobinamide adenyltransferase
   ATP + Cobinamide + H2O → Adenosyl cobinamide + Phosphate + Diphosphate  (cytosol)
   Genes: WP_029097848.1

82. Cob(I)alamin adenosyltransferase, EC 2.5.1.17
   ATP + Cob(I)alamin + H2O → Adenosylcobalamin + Phosphate + Diphosphate  (cytosol)
   Genes: WP_029097848.1

83. Cyclic pyranopterin monophosphate synthase, EC 4.1.99.18
   GTP + H2O → Cyclic pyranopterin monophosphate + Diphosphate  (cytosol)
   Genes: WP_029097660.1 and WP_029098677.1

84. 3,4-Dihydroxy-2-butanone-4-phosphate synthase, EC 4.1.99.12
   D-Ribulose 5-phosphate → 3,4-dihydroxy-2-butanone 4-phosphate + Formate + H+  (cytosol)
   Genes: WP_029098364.1

85. Riboflavin synthase, EC 2.5.1.78
   4-(1-D-Ribitylamino)-5-aminouracil + 3,4-dihydroxy-2-butanone 4-phosphate → 6,7-Dimethyl-8-(1-D-ribityl)lumazine + 2 H2O + Phosphate  (cytosol)
   Genes: WP_029098365.1 or (WP_029098363.1 and WP_029098365.1)

86. Riboflavin synthase, EC 2.5.1.9
   2 6,7-Dimethyl-8-(1-D-ribityl)lumazine → 4-(1-D-Ribitylamino)-5-aminouracil + Riboflavin  (cytosol)
   Genes: WP_029098363.1 or WP_029098365.1 or (WP_029098363.1 and WP_029098365.1)

87. Riboflavin kinase, EC 2.7.1.26
   ATP + Riboflavin → ADP + FMN + H+  (cytosol)
   Genes: WP_029098998.1 or WP_051188210.1

88. FMN adenylyltransferase, EC 2.7.7.2
   ATP + FMN + H+ → FAD + Diphosphate  (cytosol)
   Genes: WP_029098998.1

89. FMN reductase, EC 1.5.1.42
   FMN + H+ + NADH → Reduced FMN + NAD+  (cytosol)
   Genes: WP_029099354.1 or WP_029100953.1

90. FMN reductase, EC 1.5.1.39
   FMN + H+ + NADPH → Reduced FMN + NADP+  (cytosol)
   Genes: WP_029099354.1

91. Glutathione oxidoreductase, EC 1.8.1.7
   Oxidized glutathione + H+ + NADPH ⇌ 2 Reduced glutathione + NADP+  (cytosol)

92. Glutathione hydralase (periplasmic), EC 3.4.19, 3.4.19.13
   Reduced glutathione + H2O → Cys-Gly + L-Glutamate  (periplasm)
   Genes: WP_081656600.1

93. GTP cyclohydrolase I, EC 3.5.4.16
   GTP + H2O → 2-Amino-4-hydroxy-6-(erythro-1,2,3-trihydroxypropyl)dihydropteridine triphosphate + Formate + H+  (cytosol)
   Genes: WP_029098469.1 or WP_029099596.1

94. Dihydroneopterin triphosphate pyrophosphatase, EC 3.6.1.67
   2-Amino-4-hydroxy-6-(erythro-1,2,3-trihydroxypropyl)dihydropteridine triphosphate + H2O → Dihydroneopterin monophosphate + H+ + Diphosphate  (cytosol)
   Genes: WP_029099361.1 or WP_029100508.1 or WP_035289676.1 or WP_081656466.1

95. Dihydroneopterin monophosphate dephosphorylase, EC 3.6.1.-
   Dihydroneopterin monophosphate + H2O → Dihydroneopterin + Phosphate  (cytosol)
   Genes: WP_029098631.1 or WP_029100508.1 or WP_081656466.1

96. Dihydroneopterin aldolase reversible, EC 4.1.2.25
   Dihydroneopterin ⇌ 6-hydroxymethyl dihydropterin + Glycolaldehyde  (cytosol)
   Genes: WP_029100402.1

97. 6-hydroxymethyl-dihydropterin pyrophosphokinase, EC 2.7.6.3
   6-hydroxymethyl dihydropterin + ATP → 6-hydroxymethyl-dihydropterin pyrophosphate + AMP + H+  (cytosol)
   Genes: WP_029097950.1

98. GTP cyclohydrolase II (25drapp), EC 3.5.4.25
   GTP + 3 H2O → 2,5-Diamino-6-(ribosylamino)-4-(3H)-pyrimidinone 5'-phosphate + Formate + 2 H+ + Diphosphate  (cytosol)

99. Diaminohydroxyphosphoribosylaminopryrimidine deaminase (25drapp), EC 3.5.4.26
   2,5-Diamino-6-(ribosylamino)-4-(3H)-pyrimidinone 5'-phosphate + H+ + H2O → 5-Amino-6-(5'-phosphoribosylamino)uracil + Ammonium  (cytosol)
   Genes: WP_029098362.1

100. 5-amino-6-(5-phosphoribosylamino)uracil reductase, EC 1.1.1.193
   5-Amino-6-(5'-phosphoribosylamino)uracil + H+ + NADPH → 5-Amino-6-(5'-phosphoribitylamino)uracil + NADP+  (cytosol)
   Genes: WP_029098362.1

101. Pyrimidine phosphatase, EC 3.1.3.-
   5-Amino-6-(5'-phosphoribitylamino)uracil + H2O → 4-(1-D-Ribitylamino)-5-aminouracil + Phosphate  (cytosol)

102. GTP diphosphokinase, EC 2.7.6.5
   ATP + GTP → AMP + Guanosine 3'-diphosphate 5'-triphosphate + H+  (cytosol)
   Genes: WP_029097437.1 or WP_029098592.1

103. Guanosine 3'-diphosphate 5'-triphosphate 3'-diphosphatase, EC 3.1.7.2
   Guanosine 3'-diphosphate 5'-triphosphate + H2O → GTP + Diphosphate  (cytosol)

104. Hydroxyethylthiazole kinase, EC 2.7.1.50
   4-Methyl-5-(2-hydroxyethyl)-thiazole + ATP → 4-Methyl-5-(2-phosphoethyl)-thiazole + ADP + H+  (cytosol)
   Genes: WP_029099876.1

105. Hydroxymethylpyrimidine kinase (ATP), EC 2.7.1.49
   4-Amino-5-hydroxymethyl-2-methylpyrimidine + ATP → 4-Amino-2-methyl-5-phosphomethylpyrimidine + ADP + H+  (cytosol)
   Genes: WP_029099268.1 or WP_029099880.1

106. Isochorismate synthase, EC 5.4.4.2
   Chorismate ⇌ Isochorismate  (cytosol)

107. 3-methyl-2-oxobutanoate hydroxymethyltransferase, EC 2.1.2.11
   3-Methyl-2-oxobutanoate + H2O + 5,10-Methylenetetrahydrofolate → 2-Dehydropantoate + 5,6,7,8-Tetrahydrofolate  (cytosol)
   Genes: WP_029099640.1

108. 2-dehydropantoate 2-reductase, EC 1.1.1.169
   2-Dehydropantoate + H+ + NADPH → NADP+ + (R)-Pantoate  (cytosol)
   Genes: WP_029097649.1 or WP_029098283.1 or WP_029099935.1 or WP_029100769.1

109. NAD diphosphatase, EC 3.6.1.9
   H2O + NAD+ → AMP + 2 H+ + NMN  (cytosol)
   Genes: WP_029100789.1

110. Nicotinamide-nucleotide adenylyltransferase, EC 2.7.7.18
   ATP + H+ + NMN → NAD+ + Diphosphate  (cytosol)
   Genes: WP_029097352.1

111. NAD kinase, EC 2.7.1.23
   ATP + NAD+ → ADP + H+ + NADP+  (cytosol)
   Genes: WP_029099479.1 or WP_029100686.1

112. NAD synthase (nh3), EC 6.3.1.5
   ATP + Deamino-NAD+ + Ammonium → AMP + H+ + NAD+ + Diphosphate  (cytosol)
   Genes: WP_029099781.1

113. Nicotinamidase, EC 3.5.1.19
   H2O + Nicotinamide → Nicotinate + Ammonium  (cytosol)
   Genes: WP_029100032.1

114. Octanoate non-lipoylated apo domain ligase
   ATP + H+ + Octanoate (n-C8:0) → AMP + Octanoate (protein bound) + Diphosphate  (cytosol)
   Genes: WP_029097819.1

115. O-succinylbenzoate-CoA synthase, EC 4.2.1.113
   2-Succinyl-6-hydroxy-2,4-cyclohexadiene-1-carboxylate → H2O + O-Succinylbenzoate  (cytosol)
   Genes: WP_029098644.1

116. O-succinylbenzoate-CoA ligase, EC 6.2.1.26
   ATP + CoA + O-Succinylbenzoate → AMP + Diphosphate + O-Succinylbenzoyl-CoA  (cytosol)
   Genes: WP_029098918.1

117. 1,4-dihydroxy-2-napthoyl-CoA synthase
   H+ + O-Succinylbenzoyl-CoA → 1,4-dihydroxy-2-napthoyl-CoA + H2O  (cytosol)

118. 1,4-dihydroxy-2-napthoyl-CoA thioesterase
   1,4-dihydroxy-2-napthoyl-CoA + H2O → CoA + 1,4-Dihydroxy-2-naphthoate + H+  (cytosol)
   Genes: WP_029097732.1

119. Tyrosine lyase, EC 4.1.99.19
   S-Adenosyl-L-methionine + NADPH + L-Tyrosine → P-Cresol + 5'-Deoxyadenosine + Dehydroglycine + H+ + L-Methionine + NADP+  (cytosol)
   Genes: WP_081656521.1

Genes: WP_029098338.1, WP_029099258.1, WP_029100998.1, WP_081656534.1, WP_029097953.1, WP_051188053.1, WP_029097961.1, WP_029097962.1, WP_029100592.1, WP_035289418.1, WP_029099021.1, WP_029100146.1, WP_029098362.1, WP_029099642.1, WP_029097662.1, WP_029097870.1, WP_029097874.1, WP_029097848.1, WP_029098034.1, WP_029097660.1, WP_029098677.1, WP_029097322.1, WP_029097432.1, WP_029097640.1, WP_029098364.1, WP_029098123.1, WP_029098577.1, WP_029097491.1, WP_029099602.1, WP_029099603.1, WP_029097732.1, WP_029100402.1, WP_044898866.1, WP_029099476.1, WP_029098284.1, WP_029099580.1, WP_029098631.1, WP_029100508.1, WP_081656466.1, WP_029099361.1, WP_035289676.1, WP_029097712.1, WP_029097649.1, WP_029098283.1, WP_029099935.1, WP_029100769.1, WP_029098984.1, WP_029099477.1, WP_081656490.1, WP_029098998.1, WP_029099354.1, WP_029100953.1, WP_029097509.1, WP_029098914.1, WP_029100604.1, WP_029097514.1, WP_029101094.1, WP_081656600.1, WP_029098469.1, WP_029099596.1, WP_029097437.1, WP_029098592.1, WP_029099876.1, WP_029097512.1, WP_029099268.1, WP_029099880.1, WP_029097950.1, WP_029097911.1, WP_029097423.1, WP_029098333.1, WP_029098389.1, WP_029099581.1, WP_029098374.1, WP_029098986.1, WP_029101095.1, WP_029101096.1, WP_029099640.1, WP_029101019.1, WP_029099102.1, WP_029100789.1, WP_029099479.1, WP_029100686.1, WP_029099781.1, WP_029097352.1, WP_029100032.1, WP_029097994.1, WP_029097819.1, WP_081656539.1, WP_029097805.1, WP_029097993.1, WP_029097510.1, WP_029100054.1, WP_035290377.1, WP_081656448.1, WP_029097500.1, WP_029100392.1, WP_029100152.1, WP_029098862.1, WP_029098001.1, WP_051188210.1, WP_029098365.1, WP_029098363.1, WP_029097829.1, WP_029097830.1, WP_029098918.1, WP_029098644.1, WP_081656521.1, WP_029097429.1, WP_029098734.1, WP_029098675.1, WP_029099131.1, WP_029099176.1, WP_029101012.1, WP_029099132.1, WP_051188139.1, WP_029097502.1